Secondary metabolism > phenolics > p-coumaroyl-CoA biosynthesis > p-coumarate:CoA ligase (4CL)
Coffea canephora, MapMan bin assignment (PLAZA 5.0)

Identifier: 9.2.1.3
Parent bin: Secondary metabolism > phenolics > p-coumaroyl-CoA biosynthesis

Genes assigned to this bin (2):
- Cc04_g05510
- Cc06_g13370
